Coenzyme A biosynthesis in Oceaniradius stylonematis

Class: Cofactor biosynthesis. Proteins placed by automatic annotation (unreviewed entries).

Sub-pathway: CoA from (R)-pantothenate
Step 1 of 5: pantothenate kinase (EC 2.7.1.33). Genes: coaA (DEM25_005490, A0A3A8ANK5)
  (R)-pantothenate + ATP = (R)-4'-phosphopantothenate + ADP + H(+) [RHEA:16373]
Step 3 of 5: phosphopantothenoylcysteine decarboxylase (EC 4.1.1.36); phosphopantothenate--cysteine ligase (CTP) (EC 6.3.2.5). Genes: coaBC (DEM25_005190, A0A3A8AER9)
  N-[(R)-4-phosphopantothenoyl]-L-cysteine + H(+) = (R)-4'-phosphopantetheine + CO2 [RHEA:16793]
  (R)-4'-phosphopantothenate + L-cysteine + CTP = N-[(R)-4-phosphopantothenoyl]-L-cysteine + CMP + diphosphate + H(+) [RHEA:19397]
Step 4 of 5: pantetheine-phosphate adenylyltransferase (EC 2.7.7.3). Genes: coaD (DEM25_002310, A0A3A8ACX8)
  (R)-4'-phosphopantetheine + ATP + H(+) = 3'-dephospho-CoA + diphosphate [RHEA:19801]
Step 5 of 5: dephospho-CoA kinase (EC 2.7.1.24). Genes: coaE (DEM25_005580, A0A3A8AD76)
  3'-dephospho-CoA + ATP = ADP + CoA + H(+) [RHEA:18245]
